Lipoprotein biosynthesis (diacylglyceryl transfer) in Rhodoluna lacicola

Class: Protein modification. Proteins placed by automatic annotation (unreviewed entries).

Member: phosphatidylglycerol--prolipoprotein diacylglyceryl transferase (EC 2.5.1.145). Genes: lgt (Rhola_00007610, A0A060JFQ9)
  L-cysteinyl-[prolipoprotein] + a 1,2-diacyl-sn-glycero-3-phospho-(1'-sn-glycerol) = an S-1,2-diacyl-sn-glyceryl-L-cysteinyl-[prolipoprotein] + sn-glycerol 1-phosphate + H(+) [RHEA:56712]
